Styrene degradation in Diplocloster agilis
Subsystem of 2850323.3 (emmamglass/ProbioticsAndWomensHealth), a genome-scale metabolic model of Diplocloster agilis. It holds 3 reactions and 5 genes.
The model file names no subsystems; reactions are grouped by the subsystem or pathway that their identifiers have in BiGG, VMH, KEGG or MetaCyc, so a group may be only a fragment of its pathway.
Identifiers like lagg:B0E33_10030 are KEGG genes, often of other species, which seem to stand in for this genome's matching genes.

- Acrylamide + H2O → NH3 + Acrylate in the cytosol. Acrylamidase (EC 3.5.1.4), encoded by lagg:B0E33_10030 or fbt:D770_25305 or vei:Veis_0353.
- NH3 + PACT → Benzyl cyanide + 2 H2O + H+ in the cytosol. NIT2 (NITRILASE 2) (EC 3.5.5.1), encoded by lrs:PX52LOC_04805.
- 2-Hydroxy-6-oxoocta-2,4,7-trienoate + H2O → Oxopent-4-enoate + H+ + Acrylate in the cytosol. 2-Hydroxy-6-oxoocta-2,4,7-trienoate formylhydrolase (EC 3.7.1.9), encoded by bts:Btus_2330.